Organism: Acer truncatum
Source: MapMan bin assignment (PLAZA 5.0)

Genes assigned to this bin (1):
- Atru.chr1.2822

MapMan bin: Protein homeostasis > ubiquitin-proteasome system > membrane-associated protein degradation > ER-associated protein degradation (ERAD) > delivery to proteasome > ubiquitin shuttling factor (RAD23)
Identifier: 19.2.4.2.4.1
Parent bin: Protein homeostasis > ubiquitin-proteasome system > membrane-associated protein degradation > ER-associated protein degradation (ERAD) > delivery to proteasome
